A KEGG organism pathway
Organism: Trueperella pyogenes TP6375 (Prokaryotes > Bacteria > Actinomycetota > Trueperella)
Projected from a reference pathway through KEGG orthologs, so not all of it need apply to this organism.

## Reactions
D-Glucose 1-phosphate => dTDP-glucose. dTTP + D-Glucose 1-phosphate <=> Diphosphate + dTDP-glucose (R02328, EC 2.7.7.24). Catalysed by glucose-1-phosphate thymidylyltransferase: CQ11_05035.
dTDP-glucose => dTDP-4-oxo-6-deoxy-D-glucose. dTDP-glucose <=> dTDP-4-oxo-6-deoxy-D-glucose + H2O (R06513, EC 4.2.1.46). Catalysed by dTDP-glucose 4,6-dehydratase: CQ11_05155.

Name of this pathway: Acarbose and validamycin biosynthesis - Trueperella pyogenes TP6375
KEGG pathway tpy00525
Class: Metabolism > Biosynthesis of other secondary metabolites
